One subsystem of EMBL GEMs Anaerosporomusa subterranea RU4, a genome-scale metabolic model of Anaerosporomusa subterranea RU4: 6 reactions and 3 genes.
The model file names no subsystems; reactions are grouped by the subsystem or pathway that their identifiers have in BiGG, VMH, KEGG or MetaCyc, so a group may be only a fragment of its pathway.

reaction | equation | compartment | EC | gene rule | PMID
Nicotinate-mononucleotide adenylyltransferase | ATP + Deamino-NAD+ + L-Glutamine + H2O => AMP + L-Glutamate + H+ + NAD+ + Diphosphate | cytosol | 6.3.5.1 | WP_066244530.1 | -
Nicotinamide ribonucleotide phosphohydrolase | H2O + NMN => Phosphate + N Ribosylnicotinamide C11H15N2O5 | cytosol | 3.1.3.5 | WP_066243624.1 or WP_082816667.1 | -
Purine nucleoside phosphorylase | Phosphate + N Ribosylnicotinamide C11H15N2O5 <=> H+ + Nicotinamide + Alpha-D-Ribose 1-phosphate | cytosol | 2.4.2.1 | - | -
Nucleotide phosphatase | H+ + Nicotinate + Alpha-D-Ribose 1-phosphate => Phosphate + Nicotinate D-ribonucleoside | cytosol | 2.4.2.1 | - | -
Nicotinate D-ribonucleotide synthase (ATP) | ATP + Nicotinate D-ribonucleoside => ADP + H+ + Nicotinate D-ribonucleotide | cytosol | 2.7.1.173 | WP_066243624.1 or WP_082816667.1 | -
5'-nucleotidase | H2O + Nicotinate D-ribonucleotide => Phosphate + Nicotinate D-ribonucleoside | cytosol | 3.1.3.5 | WP_082816667.1 | -

Genes: WP_066244530.1, WP_066243624.1, WP_082816667.1

Subsystem: NAD Metabolism